Organism: Olea europaea
Source: MapMan bin assignment (PLAZA 5.0)

Genes assigned to this bin (1):
- Oeu018172.1

MapMan bin: Protein biosynthesis > ribosome biogenesis > small ribosomal subunit (SSU) > SSU processome > pre-40S ribosomal subunit nuclear assembly > UtpB module > assembly factor (UTP18)
Identifier: 17.1.3.2.1.3.1
Parent bin: Protein biosynthesis > ribosome biogenesis > small ribosomal subunit (SSU) > SSU processome > pre-40S ribosomal subunit nuclear assembly > UtpB module
